TRNA-queuosine biosynthesis in Litoreibacter ascidiaceicola

Class: tRNA modification. Proteins placed by automatic annotation (unreviewed entries).

Member: tRNA-guanosine(34) preQ1 transglycosylase (EC 2.4.2.29). Genes: tgt (SAMN05444273_101452, A0A1M4TKS2)
  7-aminomethyl-7-carbaguanine + guanosine(34) in tRNA = 7-aminomethyl-7-carbaguanosine(34) in tRNA + guanine [RHEA:24104]
Member: S-adenosylmethionine:tRNA ribosyltransferase-isomerase (EC 2.4.99.17). Genes: queA (SAMN05444273_102311, A0A1M4VMZ5)
  7-aminomethyl-7-carbaguanosine(34) in tRNA + S-adenosyl-L-methionine = epoxyqueuosine(34) in tRNA + adenine + L-methionine + 2 H(+) [RHEA:32155]
